Molybdopterin biosynthesis in Kangiella koreensis DSM 16069

Genome GCF_000024085.1 (Gammaproteobacteria); 11 of 12 orthologous groups present.

- ModA, ABC-type molybdate transport system, periplasmic component (COG0725): KKOR_RS06675 (WP_012801264.1, 239 aa)
- ModB, ABC-type molybdate transport system, permease component (COG4149): KKOR_RS06670 (WP_012801263.1, 226 aa)
- ModC, ABC-type molybdate transport system, ATPase component (COG4148): KKOR_RS06665 (WP_012801262.1, 360 aa)
- MoaA, GTP 3',8-cyclase MoaA (COG2896; EC 4.1.99.22): KKOR_RS06680 (WP_012801265.1, 332 aa)
  GTP + AH2 + S-adenosyl-L-methionine = (8S)-3',8-cyclo-7,8-dihydroguanosine 5'-triphosphate + 5'-deoxyadenosine + L-methionine + A + H(+)
- MoaC, Molybdenum cofactor biosynthesis enzyme MoaC (COG0315; EC 4.6.1.17): KKOR_RS06645 (WP_012801258.1, 162 aa)
  (8S)-3',8-cyclo-7,8-dihydroguanosine 5'-triphosphate = cyclic pyranopterin phosphate + diphosphate
- MoaE, Molybdopterin synthase catalytic subunit MoaE (COG0314; EC 2.8.1.12): KKOR_RS06655 (WP_012801260.1, 164 aa)
  2 [molybdopterin-synthase sulfur-carrier protein]-C-terminal-Gly-aminoethanethioate + cyclic pyranopterin phosphate + H2O = molybdopterin + 2 [molybdopterin-synthase sulfur-carrier protein]-C-terminal Gly-Gly + 2 H(+)
- MoaD, Molybdopterin synthase sulfur carrier subunit MoaD (COG1977; EC 2.8.1.12): KKOR_RS06650 (WP_012801259.1, 81 aa)
  2 [molybdopterin-synthase sulfur-carrier protein]-C-terminal-Gly-aminoethanethioate + cyclic pyranopterin phosphate + H2O = molybdopterin + 2 [molybdopterin-synthase sulfur-carrier protein]-C-terminal Gly-Gly + 2 H(+)
- MobA, Molybdopterin-guanine dinucleotide biosynthesis protein A (COG0746; EC 2.7.7.77): KKOR_RS06660 (WP_012801261.1, 199 aa)
  Mo-molybdopterin + GTP + H(+) = Mo-molybdopterin guanine dinucleotide + diphosphate
- ThiF, Molybdopterin biosynthesis adenylyltransferase (COG0476; EC 2.7.7.80): KKOR_RS00270 (WP_012799992.1, 467 aa), KKOR_RS06160 (WP_012801157.1, 247 aa), KKOR_RS06740 (WP_012801277.1, 247 aa)
  [molybdopterin-synthase sulfur-carrier protein]-C-terminal Gly-Gly + ATP + H(+) = [molybdopterin-synthase sulfur-carrier protein]-C-terminal Gly-Gly-AMP + diphosphate
- MoeA, Molybdopterin Mo-transferase (COG0303; EC 2.10.1.1): KKOR_RS06730 (WP_012801275.1, 408 aa)
  adenylyl-molybdopterin + molybdate = Mo-molybdopterin + AMP + H(+)
- MoaB, Molybdopterin adenylyltransferase MoaB/MogA (COG0521; EC 2.7.7.75): KKOR_RS06735 (WP_012801276.1, 189 aa)
  molybdopterin + ATP + H(+) = adenylyl-molybdopterin + diphosphate
Not found in this genome: MobB (COG1763)
